Solute transport > channels > MIP family > X-intrinsic protein (XIP)
Punica granatum, MapMan bin assignment (PLAZA 5.0)

Identifier: 24.3.1.5
Parent bin: Solute transport > channels > MIP family

Genes assigned to this bin (1):
- PGR142G0426
